Organism: Botrytis tulipae. Proteins placed by automatic annotation (unreviewed entries).

Other members. Genes: BTUL_0273g00060 (A0A4Z1E7X0), BTUL_0055g00080 (A0A4Z1EPN3), BTUL_0046g00360 (A0A4Z1ERM9)

Pathway: xylan degradation (glycan degradation) in Botrytis tulipae.
